# Protein homeostasis > proteolysis > cysteine-type peptidase activities > C2-class calcium-activated protease (Phytocalpain)

Organism: Medicago truncatula
Source: MapMan bin assignment (PLAZA 5.0)

Genes assigned to this bin (1):
- Medtr8g088520

Identifier: 19.4.1.2
Parent bin: Protein homeostasis > proteolysis > cysteine-type peptidase activities
